Organism: Secale cereale
Source: MapMan bin assignment (PLAZA 5.0)

Genes assigned to this bin (1):
- GWHGASIY011646

MapMan bin: DNA damage response > homologous recombination repair (HR) > DNA resection MRE11-RAD50-NBS1 (MRN) complex > component MRE11
Identifier: 14.3.3.1
Parent bin: DNA damage response > homologous recombination repair (HR) > DNA resection MRE11-RAD50-NBS1 (MRN) complex
